One carbon pool by folate - Paenarthrobacter ureafaciens
KEGG pathway pue00670
Organism: Paenarthrobacter ureafaciens (Prokaryotes > Bacteria > Actinomycetota > Paenarthrobacter)
Derived from the reference map by orthology, which does not show that the pathway is active here.
Class: Metabolism > Metabolism of cofactors and vitamins

C1-unit interconversion, prokaryotes (module M00140, complete in this genome):
(1) Tetrahydrofolate <=> 5,10-Methylenetetrahydrofolate. 5,10-Methylenetetrahydrofolate + Glycine + H2O <=> Tetrahydrofolate + L-Serine (R00945, EC 2.1.2.1). Catalysed by glycine hydroxymethyltransferase: FV140_06175, FV140_19840, FV140_20630.
(2) 5,10-Methylenetetrahydrofolate <=> 5,10-Methenyltetrahydrofolate. 5,10-Methylenetetrahydrofolate + NADP+ <=> 5,10-Methenyltetrahydrofolate + NADPH (R01220, EC 1.5.1.5). Catalysed by methylenetetrahydrofolate dehydrogenase (NADP+) / methenyltetrahydrofolate cyclohydrolase: FV140_02595, FV140_06180.
(3) 5,10-Methenyltetrahydrofolate <=> 10-Formyltetrahydrofolate. 5,10-Methenyltetrahydrofolate + H2O <=> 10-Formyltetrahydrofolate + H+ (R01655, EC 3.5.4.9). Catalysed by methylenetetrahydrofolate dehydrogenase (NADP+) / methenyltetrahydrofolate cyclohydrolase: FV140_02595, FV140_06180; methenyltetrahydrofolate cyclohydrolase: FV140_02600.
(4) 10-Formyltetrahydrofolate <=> Tetrahydrofolate. Tetrahydrofolate + Formate + ATP <=> ADP + Orthophosphate + 10-Formyltetrahydrofolate (R00943, EC 6.3.4.3). Catalysed by formate--tetrahydrofolate ligase: FV140_15795.

Betaine biosynthesis, choline => betaine (module M00555, complete in this genome):
(1) Choline => Betaine aldehyde. Choline + Oxygen <=> Betaine aldehyde + Hydrogen peroxide (R01022, EC 1.1.3.17). Catalysed by choline oxidase: FV140_03985.
(2) Betaine aldehyde => Betaine. Betaine aldehyde + NAD+ + H2O <=> Betaine + NADH + 2 H+ (R02565, EC 1.2.1.8). Catalysed by betaine-aldehyde dehydrogenase: FV140_03525, FV140_03990. Alternatively: Betaine aldehyde + NADP+ + H2O <=> Betaine + NADPH + 2 H+ (R02566, EC 1.2.1.8). Catalysed by betaine-aldehyde dehydrogenase: FV140_03525, FV140_03990. Alternatively: Betaine aldehyde + Oxygen + H2O <=> Betaine + Hydrogen peroxide (R08211, EC 1.1.3.17). Catalysed by choline oxidase: FV140_03985.

Methionine degradation (module M00035, partly present):
(1) L-Methionine => S-Adenosyl-L-methionine. Orthophosphate + Diphosphate + S-Adenosyl-L-methionine <=> ATP + L-Methionine + H2O (R00177, EC 2.5.1.6). Catalysed by S-adenosylmethionine synthetase: FV140_11430.
(2) S-Adenosyl-L-methionine => S-Adenosyl-L-homocysteine. Reaction R04858. No gene is listed for this step.
(3) S-Adenosyl-L-homocysteine => L-Homocysteine. S-Adenosyl-L-homocysteine + H2O <=> Adenosine + L-Homocysteine (R00192, EC 3.13.2.1). Catalysed by adenosylhomocysteinase: FV140_06590.
(4) L-Serine + L-Homocysteine => L-Cystathionine. L-Serine + L-Homocysteine <=> L-Cystathionine + H2O (R01290, EC 4.2.1.22). Catalysed by cystathionine beta-synthase: FV140_16495, FV140_19050.

Further reactions:
- Tetrahydrofolate + N,N-Dimethylglycine => 5,10-Methylenetetrahydrofolate + Sarcosine. N,N-Dimethylglycine + Tetrahydrofolate + Oxygen <=> Sarcosine + 5,10-Methylenetetrahydrofolate + Hydrogen peroxide (R01564, EC 1.5.3.10). Catalysed by dimethylglycine oxidase: FV140_02605.
- 5-Methyltetrahydrofolate <=> Tetrahydrofolate. 5-Methyltetrahydrofolate + L-Homocysteine <=> Tetrahydrofolate + L-Methionine (R00946, EC 2.1.1.13). Catalysed by 5-methyltetrahydrofolate--homocysteine methyltransferase: metH (FV140_20890).
- Tetrahydrofolate <=> 5,10-Methylenetetrahydrofolate. [Protein]-S8-aminomethyldihydrolipoyllysine + Tetrahydrofolate <=> Dihydrolipoylprotein + 5,10-Methylenetetrahydrofolate + Ammonia (R04125, EC 2.1.2.10). Catalysed by glycine cleavage system T protein (aminomethyltransferase): gcvT (FV140_05085), gcvT (FV140_20640).
- 5,10-Methylenetetrahydrofolate <=> Dihydrofolate. dUMP + 5,10-Methylenetetrahydrofolate <=> Dihydrofolate + dTMP (R02101, EC 2.1.1.45). Catalysed by thymidylate synthase: FV140_16295.
- Dihydrofolate <=> Tetrahydrofolate. Tetrahydrofolate + NAD+ <=> Dihydrofolate + NADH + H+ (R00936, EC 1.5.1.3). Catalysed by dihydrofolate reductase: FV140_16300, FV140_21050.
- Dihydrofolate <=> Tetrahydrofolate. Tetrahydrofolate + NADP+ <=> Dihydrofolate + NADPH + H+ (R00939, EC 1.5.1.3). Catalysed by dihydrofolate reductase: FV140_16300, FV140_21050.
- 5,10-Methylenetetrahydrofolate => 5-Methyltetrahydrofolate. 5-Methyltetrahydrofolate + NAD+ <=> 5,10-Methylenetetrahydrofolate + NADH + H+ (R07168, EC 1.5.1.54). Catalysed by methylenetetrahydrofolate reductase (NADH): FV140_20615.
- 5,10-Methenyltetrahydrofolate => Folinic acid. Folinic acid <=> 5,10-Methenyltetrahydrofolate + H2O (R02300, EC 2.1.2.10). Catalysed by glycine cleavage system T protein (aminomethyltransferase): gcvT.
- Folinic acid => 5,10-Methenyltetrahydrofolate. ATP + Folinic acid + H+ <=> ADP + Orthophosphate + 5,10-Methenyltetrahydrofolate (R02301, EC 6.3.3.2). Catalysed by 5-formyltetrahydrofolate cyclo-ligase: FV140_15625.
- 5,10-Methenyltetrahydrofolate => Tetrahydrofolate. 5'-Phosphoribosylglycinamide + 5,10-Methenyltetrahydrofolate + H2O <=> 5'-Phosphoribosyl-N-formylglycinamide + Tetrahydrofolate (R04326, EC 2.1.2.2). Catalysed by phosphoribosylglycinamide formyltransferase 1: FV140_06040.
- 10-Formyltetrahydrofolate => Tetrahydrofolate. 10-Formyltetrahydrofolate + H2O <=> Formate + Tetrahydrofolate (R00944, EC 3.5.1.10). Catalysed by formyltetrahydrofolate deformylase: purU (FV140_02610), purU (FV140_06170), purU (FV140_19870).
- 10-Formyltetrahydrofolate <=> Tetrahydrofolate. 10-Formyltetrahydrofolate + 5'-Phosphoribosylglycinamide <=> Tetrahydrofolate + 5'-Phosphoribosyl-N-formylglycinamide (R04325, EC 2.1.2.2). Catalysed by phosphoribosylglycinamide formyltransferase 1: FV140_06040.
- 10-Formyltetrahydrofolate <=> Tetrahydrofolate. 10-Formyltetrahydrofolate + 1-(5'-Phosphoribosyl)-5-amino-4-imidazolecarboxamide <=> Tetrahydrofolate + 1-(5'-Phosphoribosyl)-5-formamido-4-imidazolecarboxamide (R04560, EC 2.1.2.3). Catalysed by phosphoribosylaminoimidazolecarboxamide formyltransferase / IMP cyclohydrolase: purH (FV140_06065).
- L-Homocysteine => L-Methionine. S-Methyl-L-methionine + L-Homocysteine <=> 2 L-Methionine (R11063, EC 2.1.1.10). Catalysed by homocysteine S-methyltransferase: mmuM (FV140_16715).
- Folate => Tetrahydrofolate. Tetrahydrofolate + 2 NAD+ <=> Folate + 2 NADH + 2 H+ (R00937, EC 1.5.1.3). Catalysed by dihydrofolate reductase: FV140_16300, FV140_21050.
- Folate => Tetrahydrofolate. Tetrahydrofolate + 2 NADP+ <=> Folate + 2 NADPH + 2 H+ (R00940, EC 1.5.1.3). Catalysed by dihydrofolate reductase: FV140_16300, FV140_21050.
- Folate <=> Dihydrofolate. Dihydrofolate + NAD+ <=> Folate + NADH + H+ (R02235, EC 1.5.1.3). Catalysed by dihydrofolate reductase: FV140_16300, FV140_21050.
- Folate <=> Dihydrofolate. Dihydrofolate + NADP+ <=> Folate + NADPH + H+ (R02236, EC 1.5.1.3). Catalysed by dihydrofolate reductase: FV140_16300, FV140_21050.

Other genes on the map:
- gcvP (FV140_05080): aminomethyl-transferring glycine dehydrogenase [K00281; EC 1.4.4.2]
- lpdA (FV140_01550): dihydrolipoyl dehydrogenase [K00382; EC 1.8.1.4]
- lpdA (FV140_08630): dihydrolipoyl dehydrogenase [K00382; EC 1.8.1.4]
- gcvH (FV140_05090): glycine cleavage system protein GcvH [K02437]
- gcvH (FV140_08285): glycine cleavage system protein GcvH [K02437]
- gcvH (FV140_20635): glycine cleavage system protein GcvH [K02437]

Modules complete in this genome:
- C1-unit interconversion, prokaryotes (M00140)
- Betaine biosynthesis, choline => betaine (M00555)
- Glycine cleavage system (M00621)
